Glycerophospholipid metabolism in Lentilactobacillus kisonensis DSM 19906 = JCM 15041

Class: Membrane lipid metabolism. Proteins placed by automatic annotation (unreviewed entries).

Member: glycerol-3-phosphate dehydrogenase [NAD(P)(+)] (EC 1.1.1.94); glycerol-3-phosphate dehydrogenase (NAD(+)) (EC 1.1.1.8). Genes: gpsA (FC98_GL000898, A0A0R1NLR3)
  sn-glycerol 3-phosphate + NAD(+) = dihydroxyacetone phosphate + NADH + H(+) [RHEA:11092]
  sn-glycerol 3-phosphate + NADP(+) = dihydroxyacetone phosphate + NADPH + H(+) [RHEA:11096]
